Organism: Lolium perenne
Source: MapMan bin assignment (PLAZA 5.0)

Genes assigned to this bin (1):
- V3.Lp_chr6_0G2632

MapMan bin: RNA processing > pre-mRNA splicing > spliceosome-associated non-snRNP MOS4-associated complex (MAC) > recruitment to spliceosome > arginine methyltransferase (PRMT5/CAU1)
Identifier: 16.2.5.3.1
Parent bin: RNA processing > pre-mRNA splicing > spliceosome-associated non-snRNP MOS4-associated complex (MAC) > recruitment to spliceosome
